A KEGG organism pathway
Organism: Antechinus flavipes (yellow-footed antechinus) (Eukaryotes > Animals > Mammals > other Metatheria)
The steps and any description are KEGG's general ones. This genome's genes are matched to them by orthology.

[Interactions and regulation (reference wiring, genes placed by orthology)]
- [Protein]-N(epsilon)-(carboxymethyl)lysine/[Protein]-N(epsilon)-(carboxyethyl)lysine/[Protein]-pyrraline activates AGER.
- AGER indirectly activates Hydrogen peroxide/Superoxide.
- AGER indirectly activates the complex of RAC1 + CYBB + 127547797 [CYBA] + NCF1 + NCF2 + NCF4.
- The complex of RAC1 + CYBB + 127547797 [CYBA] + NCF1 + NCF2 + NCF4 activates Hydrogen peroxide/Superoxide.
- Hydrogen peroxide/Superoxide indirectly activates SRC.
- SRC activates RAC1, CDC42/127564730 [CDC42] and HRAS group (HRAS, KRAS, NRAS, 127537819 [KRAS], 127537860 [KRAS], 127538037 [KRAS], 127538119 [KRAS], 127538128 [KRAS], 127538787 [KRAS], 127538953 [KRAS], 127539191 [KRAS], 127539349 [KRAS], 127539435 [KRAS], 127539441 [KRAS], 127541495 [KRAS], 127564364 [KRAS], 127564665 [KRAS], 127564858 [KRAS], 127564890 [KRAS], 127564892 [KRAS], 127538788 [NRAS], 127538790 [NRAS], 127538791 [NRAS], 127538792 [NRAS], 127538794 [NRAS], 127541494 [NRAS]).
- SRC indirectly activates JAK2.
- JAK2 activates STAT3 by phosphorylation.
- HRAS group activates MAPK1/MAPK3 and MAPK11 group (MAPK11, MAPK12, MAPK13, MAPK14).
- MAPK11 group indirectly activates NFKB1/RELA.
- NFKB1/RELA represses expression of NOS3 and BCL2.
- NFKB1/RELA activates SELE, SELP, VCAM1, CXCL8, MMP9/127554925 [MMP1]/127558057 [MMP3], FAS, IL1B and TNF.
- MAPK1/MAPK3 indirectly activates NFKB1/RELA.
- CDC42/127564730 [CDC42] activates MAP2K4/MAP2K7 and MAP2K3/MAP2K6.
- MAP2K3/MAP2K6 activates MAPK11 group by phosphorylation.
- MAP2K4/MAP2K7 activates MAPK10/MAPK9/MAPK8 by phosphorylation.
- MAPK10/MAPK9/MAPK8 activates FOS/JUN by phosphorylation.
- FOS/JUN induces expression of CXCL8.
- RAC1 activates MAP2K4/MAP2K7 and MAP2K3/MAP2K6.
- ARHGEF1 activates 127554925 [MMP1] and RHOA/127541249 [RHOA]/127549354 [RHOA].
- 127554925 [MMP1] activates RHOA/127541249 [RHOA]/127549354 [RHOA].
- RHOA/127541249 [RHOA]/127549354 [RHOA] activates ROCK2.
- ROCK2 inhibits NOS3 by phosphorylation.
- PIK3CA group (PIK3CA, PIK3CB, PIK3CD, PIK3R2, PIK3R1, PIK3R3) activates Phosphatidylinositol-3,4,5-trisphosphate.
- Phosphatidylinositol-3,4,5-trisphosphate activates AKT1/AKT2/AKT3.
- AKT1/AKT2/AKT3 activates BCL2L1 and BCL2.
- AKT1/AKT2/AKT3 activates NOS3 by phosphorylation.
- AKT1/AKT2/AKT3 inhibits BAX and BAD by phosphorylation.
- PRKCA indirectly activates POU2F2/POU2F1.
- POU2F2/POU2F1 induces expression of CD40 and CD40LG.
- POU2F2/POU2F1 represses expression of 127551979 [CYP1A1]/127556219 [CYP2B6].
- MAPK10/MAPK9/MAPK8 indirectly inhibits SOD2.
- HSPD1 group (HSPD1, HSPA8, HSPA2, HSPA4, HSP90AA1, HSP90AB1, HSP90B1, 127561079 [HSPA1_6_8], 127561080 [HSPA1_6_8], 127563001 [HSPA1_6_8], 127563002 [HSPA1_6_8], 127563003 [HSPA1_6_8]) activates TLR2.
- TLR2 activates the complex of MYD88 + TIRAP.
- NCF1 indirectly activates Hydrogen peroxide/Superoxide.
- 127550426 [LBP] binds CD14.
- CD14 activates TLR4.
- TLR4 activates the complex of MYD88 + TIRAP.
- LY96 binds TLR4.
- MYD88 activates the complex of IRAK1 + TRAF6 + IRAK4.
- TICAM1 activates TRAF3.
- TRAF3 activates TANK.
- TANK activates the complex of TBK1 + IKBKE.
- The complex of TBK1 + IKBKE activates IRF7 and IRF3 by phosphorylation.
- IRF7 induces expression of 127544839 [IFNA] group (127544839 [IFNA], 127544846 [IFNA], 127552476 [IFNA], 127552756 [IFNA], 127552856 [IFNA], 127552925 [IFNB]).
- IRF3 induces expression of 127544839 [IFNA] group.
- TRAF6 activates the complex of MAP3K7 + TAB1 + TAB2.
- MAP3K7 activates IKBKB/IKBKG, MAP2K3/MAP2K6 and MAP2K4/MAP2K7 by phosphorylation.
- IKBKB/IKBKG phosphorylates NFKBIA.
- NFKB1/RELA induces expression of SELE, SELP, VCAM1, CXCL8, MMP9/127554925 [MMP1]/127558057 [MMP3], FAS, IL1B and TNF.
- CD36 binds LYN.
- LYN activates PTK2 and VAV1/VAV2/VAV3.
- VAV1/VAV2/VAV3 activates RAC1.
- RAC1 activates the complex of CYBB + 127547797 [CYBA] + NCF1 + NCF2 + NCF4.
- The complex of PPARG + RXRA/RXRB/RXRG induces expression of CD36 and PPARG.
- TLR2/TLR4/TLR6 activates the complex of MYD88 + TIRAP.
- TLR2/TLR4/TLR6 indirectly activates MAPK1/MAPK3.
- MAPK1/MAPK3 indirectly activates RAP1A/RAP1B/127541432 [RAP1B].
- RAP1A/RAP1B/127541432 [RAP1B] activates RAC1.
- 127547797 [CYBA] activates Hydrogen peroxide/Superoxide.
- Hydrogen peroxide/Superoxide indirectly activates NFKB1/RELA.
- NFKB1/RELA induces expression of 127562115 [CCL3], 127540718 [CXCL1_2_3]/127540719 [CXCL1_2_3], IL12A/IL12B, 127556924 [NLRP3] and 127554992 [IL18]/127557357 [IL18].
- MYD88 activates the complex of IRAK1 + TRAF6 + IRAK4.
- Calcium cation activates CAMK2D group (CAMK2D, CAMK2B, CAMK2A, CAMK2G).
- CAMK2D group indirectly activates Hydrogen peroxide.
- TRAF6 activates the complex of MAP3K7 + TAB1 + TAB2.
- The complex of MAP3K7 + TAB1 + TAB2 activates IKBKB/IKBKG by phosphorylation.
- NFKBIA dissociates from NFKB1/RELA.
- HSPA5 inhibits ATF6, EIF2AK3 and ERN1.
- ERN1 activates TRAF2.
- TRAF2 activates MAP3K7, MAP3K5 and XBP1.
- MAP3K5 activates MAPK10/MAPK9/MAPK8 by phosphorylation.
- MAP3K7 indirectly activates NFKB1/RELA.
- EIF2AK3 activates EIF2S1.
- EIF2S1 activates ATF4.
- ATF4 induces expression of DDIT3.
- 127556924 [NLRP3] binds PYCARD.
- PYCARD binds 127554938 [CASP1].
- 127554938 [CASP1] activates 127554938 [CASP1].
- 127554938 [CASP1] activates IL1B and 127554992 [IL18]/127557357 [IL18].
- VLDLR activates PIK3CA group.
- Phosphatidylinositol-3,4,5-trisphosphate activates PDPK1/127563028 [PDPK1] and PLCB3 group (PLCB3, PLCB4, PLCB1, PLCB2, PLCG1).
- PLCB3 group activates D-myo-Inositol 1,4,5-trisphosphate.
- PDPK1/127563028 [PDPK1] activates AKT1/AKT2/AKT3.
- AKT1/AKT2/AKT3 inhibits GSK3B by phosphorylation.
- GSK3B inhibits NFATC1/NFATC2/NFATC3 by phosphorylation.
- Calcium cation binds CALM2 group (CALM2, CALM1, CALML4, CALML6, CALM3, 127564795 [CALM]).
- CALM2 group activates PPP3CA group (PPP3CA, PPP3CC, PPP3CB, PPP3R1).
- PPP3CA group activates NFATC1/NFATC2/NFATC3 by dephosphorylation.
- TNF activates TNFRSF1A.
- TNFRSF1A indirectly activates CASP8.
- CASP8 activates BID, 127541990 [CASP6], CASP3 and CASP7.
- FASLG activates FAS.
- FAS indirectly activates CASP8.
- BCL2 inhibits BAX.
- 127538855 [CYC]/127554527 [CYC]/127564362 [CYC] activates CASP9.
- 127538855 [CYC]/127554527 [CYC]/127564362 [CYC] binds APAF1.
- CASP9 activates 127541990 [CASP6], CASP3 and CASP7.

[Genes]
- PIK3CA (127552891): phosphatidylinositol 4,5-bisphosphate 3-kinase catalytic subunit alpha isoform isoform X1 [K00922; EC 2.7.1.153]
- PIK3CB (127554245): phosphatidylinositol 4,5-bisphosphate 3-kinase catalytic subunit beta isoform [K00922; EC 2.7.1.153]
- PIK3CD (127555896): phosphatidylinositol 4,5-bisphosphate 3-kinase catalytic subunit delta isoform [K00922; EC 2.7.1.153]
- PLCG1 (127550395): 1-phosphatidylinositol 4,5-bisphosphate phosphodiesterase gamma-1 isoform X1 [K01116; EC 3.1.4.11]
- 127554938: LOW QUALITY PROTEIN: caspase-1-like [K01370; EC 3.4.22.36]
- 127554925: matrix metalloproteinase-1 (interstitial collagenase) [K01388; EC 3.4.24.7]
- 127558057: matrix metalloproteinase-3 (stromelysin 1, progelatinase) [K01394; EC 3.4.24.17]
- MMP9 (127550774): matrix metalloproteinase-9 (gelatinase B) [K01403; EC 3.4.24.35]
- APAF1 (127564838): apoptotic protease-activating factor 1 [K02084]
- BAD (127540994): bcl2-associated agonist of cell death [K02158]
- BAX (127556582): apoptosis regulator BAX [K02159]
- BCL2 (127543678): apoptosis regulator Bcl-2 [K02161]
- CALM2 (127548058): calmodulin-2 [K02183]
- CALM1 (127549410): calmodulin-1 [K02183]
- CALML4 (127551228): calmodulin-like protein 4 isoform X1 [K02183]
- CALML6 (127555994): calmodulin-like protein 6 [K02183]
- CALM3 (127556283): calmodulin-3 [K02183]
- 127564795: calmodulin-A-like [K02183]
- CASP3 (127542048): caspase-3 [K02187; EC 3.4.22.56]
- NFKB1 (127541094): nuclear factor NF-kappa-B p105 subunit isoform X1 [K02580]
- PIK3R2 (127545225): phosphatidylinositol 3-kinase regulatory subunit beta [K02649]
- PIK3R1 (127558297): phosphatidylinositol 3-kinase regulatory subunit alpha isoform X1 [K02649]
- PIK3R3 (127563398): phosphatidylinositol 3-kinase regulatory subunit gamma isoform X1 [K02649]
- PRKCA (127560569): protein kinase C alpha type [K02677; EC 2.7.11.13]
- HRAS (127540068): GTPase HRas [K02833]
- GSK3B (127554112): glycogen synthase kinase-3 beta isoform X1 [K03083; EC 2.7.11.26]
- TNF (127559172): tumor necrosis factor superfamily, member 2 [K03156]
- TNFRSF1A (127538963): tumor necrosis factor receptor superfamily member 1A [K03158]
- CD40 (127550777): tumor necrosis factor receptor superfamily member 5 isoform X1 [K03160]
- CD40LG (127542334): CD40 ligand [K03161]
- TRAF2 (127549124): TNF receptor-associated factor 2 isoform X1 [K03173; EC 2.3.2.27]
- TRAF3 (127549887): TNF receptor-associated factor 3 [K03174]
- TRAF6 (127542124): LOW QUALITY PROTEIN: TNF receptor-associated factor 6 [K03175; EC 2.3.2.27]
- EIF2S1 (127549650): eukaryotic translation initiation factor 2 subunit 1 [K03237]
- HSPA8 (127554403): heat shock cognate 71 kDa protein [K03283]
- 127561079: heat shock 70 kDa protein 1 [K03283]
- 127561080: heat shock 70 kDa protein 1-like [K03283]
- 127563001: heat shock 70 kDa protein 6-like [K03283]
- 127563002: heat shock 70 kDa protein 6-like [K03283]
- 127563003: heat shock 70 kDa protein 6 [K03283]
- HSPD1 (127554434): 60 kDa heat shock protein, mitochondrial [K04077; EC 5.6.1.7]
- HSP90AA1 (127549897): LOW QUALITY PROTEIN: heat shock protein HSP 90-alpha [K04079]
- HSP90AB1 (127561796): heat shock protein HSP 90-beta [K04079]
- PPP3CA (127540919): protein phosphatase 3 catalytic subunit alpha isoform X1 [K04348; EC 3.1.3.16]
- PPP3CC (127548327): serine/threonine-protein phosphatase 2B catalytic subunit gamma isoform isoform X1 [K04348; EC 3.1.3.16]
- PPP3CB (127551919): serine/threonine-protein phosphatase 2B catalytic subunit beta isoform isoform X1 [K04348; EC 3.1.3.16]
- RAP1A (127559326): Ras-related protein Rap-1A [K04353]
- MAPK1 (127545795): mitogen-activated protein kinase 1 isoform X1 [K04371; EC 2.7.11.24]
- MAPK3 (127556083): mitogen-activated protein kinase 3 [K04371; EC 2.7.11.24]
- ATF4 (127538329): LOW QUALITY PROTEIN: cyclic AMP-dependent transcription factor ATF-4 [K04374]
- FOS (127549484): protein c-Fos [K04379]
- FASLG (127562897): tumor necrosis factor ligand superfamily member 6 isoform X1 [K04389]
- FAS (127552171): LOW QUALITY PROTEIN: tumor necrosis factor receptor superfamily member 6 [K04390]
- CD14 (127550003): monocyte differentiation antigen CD14 [K04391]
- RAC1 (127564510): ras-related C3 botulinum toxin substrate 1 [K04392]
- CDC42 (127555744): cell division control protein 42 homolog isoform X1 [K04393]
- 127564730: cell division control protein 42 homolog [K04393]
- 127541990: caspase-6-like isoform X1 [K04396; EC 3.4.22.59]
- CASP7 (127551594): caspase-7 [K04397; EC 3.4.22.60]
- CASP8 (127553228): caspase-8 isoform X1 [K04398; EC 3.4.22.61]
- CASP9 (127555841): caspase-9 [K04399; EC 3.4.22.62]
- TAB1 (127538308): TGF-beta-activated kinase 1 and MAP3K7-binding protein 1 [K04403]
- TAB2 (127562312): TAK1-binding protein 2 [K04404]
- MAP3K5 (127562250): mitogen-activated protein kinase kinase kinase 5 [K04426; EC 2.7.11.25]
- MAP3K7 (127562007): mitogen-activated protein kinase kinase kinase 7 isoform X1 [K04427; EC 2.7.11.25]
- MAP2K4 (127560734): dual specificity mitogen-activated protein kinase kinase 4 isoform X1 [K04430; EC 2.7.12.2]
- MAP2K7 (127545314): dual specificity mitogen-activated protein kinase kinase 7 isoform X1 [K04431; EC 2.7.12.2]
- MAP2K3 (127563289): dual specificity mitogen-activated protein kinase kinase 3 isoform X1 [K04432; EC 2.7.12.2]
- MAP2K6 (127560548): dual specificity mitogen-activated protein kinase kinase 6 [K04433; EC 2.7.12.2]
- MAPK10 (127542137): mitogen-activated protein kinase 10 isoform X1 [K04440; EC 2.7.11.24]
- MAPK9 (127550306): mitogen-activated protein kinase 9 isoform X1 [K04440; EC 2.7.11.24]
- MAPK8 (127551815): mitogen-activated protein kinase 8 isoform X1 [K04440; EC 2.7.11.24]
- MAPK11 (127538834): mitogen-activated protein kinase 11 [K04441; EC 2.7.11.24]
- MAPK12 (127538838): mitogen-activated protein kinase 12 [K04441; EC 2.7.11.24]
- MAPK13 (127561225): mitogen-activated protein kinase 13 [K04441; EC 2.7.11.24]
- MAPK14 (127561226): mitogen-activated protein kinase 14 isoform X1 [K04441; EC 2.7.11.24]
- NFATC1 (127544078): nuclear factor of activated T-cells, cytoplasmic 1 isoform X1 [K04446]
- JAK2 (127555440): tyrosine-protein kinase JAK2 isoform X1 [K04447; EC 2.7.10.2]
- JUN (127563247): transcription factor Jun [K04448]
- TP53 (127560870): cellular tumor antigen p53 isoform X1 [K04451]
- DDIT3 (127538074): DNA damage-inducible transcript 3 protein [K04452]
- AKT1 (127549861): RAC-alpha serine/threonine-protein kinase [K04456; EC 2.7.11.1]
- AKT2 (127556193): RAC-beta serine/threonine-protein kinase [K04456; EC 2.7.11.1]
- AKT3 (127559596): RAC-gamma serine/threonine-protein kinase isoform X1 [K04456; EC 2.7.11.1]
- 127541249: transforming protein RhoA-like isoform X1 [K04513]
- 127549354: transforming protein RhoA-like [K04513]
- RHOA (127554850): transforming protein RhoA [K04513]
- CAMK2D (127540938): calcium/calmodulin-dependent protein kinase type II subunit delta isoform X1 [K04515; EC 2.7.11.17]
- CAMK2B (127548830): calcium/calmodulin-dependent protein kinase type II subunit beta isoform X1 [K04515; EC 2.7.11.17]
- CAMK2A (127550086): calcium/calmodulin-dependent protein kinase type II subunit alpha isoform X1 [K04515; EC 2.7.11.17]
- CAMK2G (127551909): calcium/calmodulin-dependent protein kinase type II subunit gamma isoform X1 [K04515; EC 2.7.11.17]
- IL1B (127547601): interleukin 1 beta [K04519]
- SOD2 (127562376): superoxide dismutase [Mn], mitochondrial isoform X1 [K04564; EC 1.15.1.1]
- BCL2L1 (127550456): bcl-2-like protein 1 isoform X1 [K04570]
- STAT3 (127560120): signal transducer and activator of transcription 3 isoform X1 [K04692]
- TNFSF10 (127552879): tumor necrosis factor ligand superfamily member 10 [K04721]
- BID (127538163): BH3-interacting domain death agonist isoform X1 [K04726]
- MYD88 (127550351): myeloid differentiation primary response protein MyD88 [K04729]
- IRAK1 (127542305): interleukin-1 receptor-associated kinase 1 [K04730; EC 2.7.11.1]
- IRAK4 (127538287): interleukin-1 receptor-associated kinase 4 isoform X1 [K04733; EC 2.7.11.1]
- NFKBIA (127549751): NF-kappa-B inhibitor alpha [K04734]
- RELA (127540746): transcription factor p65 isoform X1 [K04735]
- ITPR1 (127551451): inositol 1,4,5-trisphosphate receptor type 1 isoform X1 [K04958]
- 127550426: lipopolysaccharide-binding protein-like [K05399]
- LY96 (127543760): lymphocyte antigen 96 isoform X1 [K05400]
- TIRAP (127554825): toll/interleukin-1 receptor domain-containing adapter protein isoform X1 [K05403]
- IL12A (127557721): interleukin 12A [K05406]
- 127562115: C-C motif chemokine 4-like [K05408]
- TBK1 (127539419): serine/threonine-protein kinase TBK1 [K05410; EC 2.7.11.10]
- IRF3 (127556561): interferon regulatory factor 3 [K05411]
- 127544839: interferon alpha [K05414]
- 127544846: interferon alpha [K05414]
- 127552476: interferon alpha [K05414]
- 127552756: interferon alpha [K05414]
- 127552856: interferon alpha [K05414]
- 127552925: interferon beta [K05415]
- IL12B (127546715): interleukin 12B [K05425]
- 127554992: interleukin-18-like [K05482]
- 127557357: interleukin-18-like [K05482]
- 127540718: permeability factor 2-like [K05505]
- 127540719: permeability factor 2-like [K05505]
- NFE2L2 (127554530): nuclear factor erythroid 2-related factor 2 isoform X1 [K05638]
- ABCA1 (127541818): ATP-binding cassette, subfamily A (ABC1), member 1 [K05641]
- ABCG1 (127557139): ATP-binding cassette, subfamily G (WHITE), member 1 [K05679]
- SRC (127550415): proto-oncogene tyrosine-protein kinase Src isoform X1 [K05704; EC 2.7.10.2]
- PTK2 (127544493): focal adhesion kinase 1 isoform X1 [K05725; EC 2.7.10.2]
- VAV1 (127544858): proto-oncogene vav [K05730]
- VAV2 (127550959): guanine nucleotide exchange factor VAV2 isoform X1 [K05730]
- VAV3 (127559419): guanine nucleotide exchange factor VAV3 isoform X1 [K05730]
- TICAM1 (127541566): TIR domain-containing adapter molecule 1 [K05842]
- LYN (127543855): tyrosine-protein kinase Lyn isoform X1 [K05854; EC 2.7.10.2]
- PLCB3 (127539641): 1-phosphatidylinositol 4,5-bisphosphate phosphodiesterase beta-3 isoform X1 [K05858; EC 3.1.4.11]
- PLCB4 (127548499): 1-phosphatidylinositol 4,5-bisphosphate phosphodiesterase beta-4 isoform X1 [K05858; EC 3.1.4.11]
- PLCB1 (127548500): 1-phosphatidylinositol 4,5-bisphosphate phosphodiesterase beta-1 isoform X1 [K05858; EC 3.1.4.11]
- PLCB2 (127549225): 1-phosphatidylinositol 4,5-bisphosphate phosphodiesterase beta-2 isoform X1 [K05858; EC 3.1.4.11]
- CD36 (127564273): platelet glycoprotein 4 [K06259]
- PPP3R1 (127548157): calcineurin subunit B type 1 isoform X1 [K06268]
- PDPK1 (127542756): 3-phosphoinositide-dependent protein kinase 1 isoform X1 [K06276; EC 2.7.11.1]
- 127563028: LOW QUALITY PROTEIN: 3-phosphoinositide-dependent protein kinase 1-like [K06276; EC 2.7.11.1]
- SELE (127561616): LOW QUALITY PROTEIN: E-selectin [K06494]
- SELP (127562926): P-selectin [K06496]
- VCAM1 (127559451): vascular cell adhesion protein 1 isoform X1 [K06527]
- IKBKB (127548272): inhibitor of nuclear factor kappa-B kinase subunit beta [K07209; EC 2.7.11.10]
- IKBKG (127542289): NF-kappa-B essential modulator isoform X1 [K07210]
- IKBKE (127562632): inhibitor of nuclear factor kappa-B kinase subunit epsilon [K07211; EC 2.7.11.10]
- 127551979: cytochrome P450 1A1 [K07408; EC 1.14.14.1]
- 127537819: GTPase NRas-like [K07827]
- 127537860: GTPase NRas-like [K07827]
- 127538037: ras-like protein [K07827]
- 127538119: ras-like protein [K07827]
- 127538128: LOW QUALITY PROTEIN: ras-like protein [K07827]
- 127538787: ras-like protein [K07827]
- 127538953: ras-like protein [K07827]
- 127539191: ras-like protein [K07827]
- 127539349: GTPase NRas-like [K07827]
- 127539435: ras-like protein [K07827]
- 127539441: ras protein let-60-like [K07827]
- 127541495: ras-like protein [K07827]
- 127564364: ras-like protein [K07827]
- 127564665: ras-like protein [K07827]
- KRAS (127564806): GTPase KRas isoform X1 [K07827]
- 127564858: GTPase KRas-like [K07827]
- 127564890: ras-like protein [K07827]
- 127564892: GTPase NRas-like [K07827]
- 127538788: GTPase NRas-like [K07828]
- 127538790: GTPase NRas-like [K07828]
- 127538791: GTPase NRas-like [K07828]
- 127538792: GTPase NRas-like [K07828]
- 127538794: GTPase NRas-like [K07828]
- 127541494: ras-like protein [K07828]
- NRAS (127559280): GTPase NRas [K07828]
- RAP1B (127538164): ras-related protein Rap-1b [K07836]
- 127541432: ras-related protein Rap-1b-like [K07836]
- 127547797: cytochrome b-245 light chain [K08009]
- NCF2 (127562813): neutrophil cytosol factor 2 [K08010]
- NCF1 (127558721): neutrophil cytosol factor 1 [K08011]
- NCF4 (127538145): neutrophil cytosol factor 4 [K08012]
- RXRA (127550965): retinoic acid receptor RXR-alpha isoform X1 [K08524]
- RXRB (127561126): retinoic acid receptor RXR-beta [K08525]
- RXRG (127562964): retinoic acid receptor RXR-gamma [K08526]
- PPARG (127552073): peroxisome proliferator-activated receptor gamma isoform X1 [K08530]
- 127538855: cytochrome c-like [K08738]
- 127554527: cytochrome c 2-like [K08738]
- 127564362: cytochrome c, somatic [K08738]
- APOA1 (127555024): apolipoprotein A-I [K08757]
- APOA4 (127555022): apolipoprotein A-IV [K08760]
- ERN1 (127560415): serine/threonine-protein kinase/endoribonuclease IRE1 [K08852; EC 2.7.11.1, 3.1.26.-]
- EIF2AK3 (127547478): eukaryotic translation initiation factor 2-alpha kinase 3 [K08860; EC 2.7.11.1]
- XBP1 (127545638): LOW QUALITY PROTEIN: X-box-binding protein 1 [K09027]
- ATF6 (127562993): cyclic AMP-dependent transcription factor ATF-6 alpha isoform X1 [K09054]
- POU2F2 (127556389): POU domain, class 2, transcription factor 2 isoform X1 [K09364]
- POU2F1 (127562948): POU domain, class 2, transcription factor 1 isoform X1 [K09364]
- IRF7 (127541173): interferon regulatory factor 7 isoform X1 [K09447]
- HSP90B1 (127537901): endoplasmin [K09487]
- HSPA4 (127549856): heat shock 70kDa protein 4 [K09489]
- HSPA5 (127550576): endoplasmic reticulum chaperone BiP [K09490; EC 5.6.1.10]
- CXCL8 (127540720): interleukin 8 [K10030]
- TLR2 (127540467): toll-like receptor 2 [K10159]
- TLR4 (127550519): toll-like receptor 4 [K10160]
- TLR6 (127540250): toll-like receptor 6 [K10169]
- ARHGEF1 (127556398): rho guanine nucleotide exchange factor 1 isoform X1 [K12330]
- LDLR (127544754): low-density lipoprotein receptor isoform X1 [K12473]
- TANK (127554619): TRAF family member-associated NF-kappa-B activator isoform X1 [K12650]
- PYCARD (127561114): apoptosis-associated speck-like protein containing a CARD [K12799]
- 127556924: LOW QUALITY PROTEIN: NACHT, LRR and PYD domains-containing protein 3-like [K12800]
- NOS3 (127564122): nitric-oxide synthase, endothelial [K13242; EC 1.14.13.39]
- APOB (127547281): apolipoprotein B [K14462]
- NFATC2 (127548924): nuclear factor of activated T-cells, cytoplasmic 2 isoform X1 [K17332]
- NFATC3 (127547866): nuclear factor of activated T-cells, cytoplasmic 3 isoform X1 [K17333]
- ROCK2 (127548167): rho-associated protein kinase 2 isoform X1 [K17388; EC 2.7.11.39]
- 127556219: cytochrome P450 family 2 subfamily B6 [K17709; EC 1.14.14.-]
- AGER (127561102): receptor for advanced glycosylation end products [K19722]
- VLDLR (127538752): very low-density lipoprotein receptor [K20053]
- CYBB (127553929): cytochrome b-245 heavy chain isoform X1 [K21421; EC 1.-.-.-]
- HSPA2 (127549621): heat shock-related 70 kDa protein 2 [K26598]

This pathway is Lipid and atherosclerosis - Antechinus flavipes (yellow-footed antechinus).
KEGG pathway afz05417
Class: Human Diseases > Cardiovascular disease

Atherosclerosis is a chronic inflammatory disease marked by a narrowing of the arteries from lipid-rich plaques present within the walls of arterial blood vessels. It represents the root cause of the majority of cardiovascular diseases (CVDs) and their complications, including conditions such as coronary artery disease, myocardial infarction and stroke.  An elevated level of low density lipoprotein (LDL) cholesterol constitutes a major risk factor for genesis of atherosclerosis. LDL can accumulate within the blood vessel wall and undergo modification by oxidation. Oxidized LDL (oxLDL) leads to endothelial dysfunction leading to expression of adhesion molecules and recruitment of monocyte in subendothelial space. The monocytes proliferate, differentiate into macrophages, and take up the lipoproteins, forming cholesterol-engorged "foam cells." With the time, the foam cells die, leaving a 'necrotic core' of crystalline cholesterol and cell debris. Smooth muscle cells proliferate and migrate into the region, laying down a protective cap over the lesion. Lectin-like oxidized low-density lipoprotein receptor-1 (LOX-1), which mediates the recognition and internalization of oxLDL, is involved in all of these events critical in the pathogenesis of atherosclerosis.
